A KEGG organism pathway
Organism: Streptococcus pseudoporcinus (Prokaryotes > Bacteria > Bacilli > Streptococcus)
The steps and any description are KEGG's general ones. This genome's genes are matched to them by orthology.

## Reactions
- 1D-myo-Inositol 3-phosphate => myo-Inositol. 1D-myo-Inositol 3-phosphate + H2O <=> myo-Inositol + Orthophosphate (R01187, EC 3.1.3.25). Catalysed by myo-inositol-1(or 4)-monophosphatase: suhB (NCTC13786_00274).
- Inositol 1-phosphate => myo-Inositol. Inositol 1-phosphate + H2O <=> myo-Inositol + Orthophosphate (R01185, EC 3.1.3.25). Catalysed by myo-inositol-1(or 4)-monophosphatase: suhB.
- Glycerone phosphate => D-Glyceraldehyde 3-phosphate. D-Glyceraldehyde 3-phosphate <=> Glycerone phosphate (R01015, EC 5.3.1.1). Catalysed by triosephosphate isomerase (TIM): NCTC13786_01004, tpiA (NCTC13786_01916).
- myo-Inositol 4-phosphate => myo-Inositol. myo-Inositol 4-phosphate + H2O <=> myo-Inositol + Orthophosphate (R01186, EC 3.1.3.25). Catalysed by myo-inositol-1(or 4)-monophosphatase: suhB.
- scyllo-Inositol <=> 2,4,6/3,5-Pentahydroxycyclohexanone. scyllo-Inositol + NADP+ <=> 2,4,6/3,5-Pentahydroxycyclohexanone + NADPH + H+ (R09954, EC 1.1.1.-). Catalysed by scyllo-inositol 2-dehydrogenase (NADP+): ydgJ (NCTC13786_01774).

Name of this pathway: Inositol phosphate metabolism - Streptococcus pseudoporcinus
KEGG pathway spsu00562
Class: Metabolism > Carbohydrate metabolism
